Protein homeostasis > ubiquitin-proteasome system > 26S proteasome > 19S regulatory particle > non-ATPase components > regulatory component RPN8
Lotus japonicus, MapMan bin assignment (PLAZA 5.0)

Identifier: 19.2.5.2.2.7
Parent bin: Protein homeostasis > ubiquitin-proteasome system > 26S proteasome > 19S regulatory particle > non-ATPase components

Genes assigned to this bin (2):
- Lj6g0025315
- LjContig00357g0024318
